Organism: Rhodotorula graminis WP1. Proteins placed by automatic annotation (unreviewed entries).

Sub-pathway: 4-aminobenzoate from chorismate
Step 1 of 2: aminodeoxychorismate synthase (EC 2.6.1.85). Genes: RHOBADRAFT_55494 (A0A0P9EHP8)
  chorismate + L-glutamine = 4-amino-4-deoxychorismate + L-glutamate [RHEA:11672]

Sub-pathway: 7,8-dihydrofolate from 2-amino-4-hydroxy-6-hydroxymethyl-7,8-dihydropteridine diphosphate and 4-aminobenzoate
Step 1 of 2: dihydropteroate synthase (EC 2.5.1.15); 2-amino-4-hydroxy-6-hydroxymethyldihydropteridine diphosphokinase (EC 2.7.6.3). Genes: RHOBADRAFT_56081 (A0A0P9F9G5)
  (7,8-dihydropterin-6-yl)methyl diphosphate + 4-aminobenzoate = 7,8-dihydropteroate + diphosphate [RHEA:19949]
  6-hydroxymethyl-7,8-dihydropterin + ATP = (7,8-dihydropterin-6-yl)methyl diphosphate + AMP + H(+) [RHEA:11412]

Not placed at a step:
Other members. Genes: RHOBADRAFT_43740 (A0A194S3T3)

Pathway: tetrahydrofolate biosynthesis (cofactor biosynthesis) in Rhodotorula graminis WP1.
